AGORA2 Oligella urethralis DSM 7531: Cholesterol metabolism
Organism: Oligella urethralis DSM 7531
4 reactions and 3 genes.
Reactions are grouped by the subsystem they have in other AGORA2 strains.

- Dimethylallyl diphosphate + Isopentenyl diphosphate → Geranyl diphosphate + Diphosphate in the cytoplasm. Dimethylallyltranstransferase (EC 2.5.1.1), encoded by unknown gene and A3GA_RS0109505 and A3GA_RS0101260 and unknown gene.
- Geranyl diphosphate + Isopentenyl diphosphate → Farnesyl diphosphate + Diphosphate in the cytoplasm. Geranyltranstransferase (EC 2.5.1.10), encoded by A3GA_RS0101260 and A3GA_RS0109505 and unknown genes.
- Farnesyl diphosphate + Isopentenyl diphosphate → 2-trans,6-trans,10-trans-geranylgeranyl diphosphate(3-) + Diphosphate in the cytoplasm. Farnesyltranstransferase (EC 2.5.1.29), encoded by A3GA_RS0101260.
- Farnesyl diphosphate + Isopentenyl diphosphate → Diphosphate + trans,trans,cis-Geranylgeranyl diphosphate in the cytoplasm. Farnesyltranstransferase (Trans, Trans, Cis-Geranylgeranyl Diphosphate-Generating) (EC 2.5.1.-), encoded by A3GA_RS0106675.